# Lipid metabolism > lipid degradation > fatty acid degradation > auxiliary degradation activities > dodecenoyl-CoA isomerase

Organism: Triticum dicoccoides
Source: MapMan bin assignment (PLAZA 5.0)

Genes assigned to this bin (6):
LOC119287864, TRIDC3BG021880, TRIDC3AG017710, TRIDC3AG017700, LOC119349126, TRIDC3BG021900

Identifier: 5.7.3.5.1
Parent bin: Lipid metabolism > lipid degradation > fatty acid degradation > auxiliary degradation activities
